MapMan bin: Protein modification > phosphorylation > protein serine/threonine phosphatase superfamily > PPP Fe-Zn-dependent phosphatase families > PP4-class phosphatase complex
Species: Lupinus albus
Database: MapMan bin assignment (PLAZA 5.0)
Identifier: 18.4.25.1.3
Parent bin: Protein modification > phosphorylation > protein serine/threonine phosphatase superfamily > PPP Fe-Zn-dependent phosphatase families
Child terms with annotated genes: Protein modification > phosphorylation > protein serine/threonine phosphatase superfamily > PPP Fe-Zn-dependent phosphatase families > PP4-class phosphatase complex > catalytic component PP4c (2); Protein modification > phosphorylation > protein serine/threonine phosphatase superfamily > PPP Fe-Zn-dependent phosphatase families > PP4-class phosphatase complex > regulatory component PP4R2L (1); Protein modification > phosphorylation > protein serine/threonine phosphatase superfamily > PPP Fe-Zn-dependent phosphatase families > PP4-class phosphatase complex > regulatory component PP4R3 (2)

Protein modification > phosphorylation > protein serine/threonine phosphatase superfamily > PPP Fe-Zn-dependent phosphatase families > PP4-class phosphatase complex > catalytic component PP4c (2):
Lalb_Chr10g0107191, Lalb_Chr17g0348721

Protein modification > phosphorylation > protein serine/threonine phosphatase superfamily > PPP Fe-Zn-dependent phosphatase families > PP4-class phosphatase complex > regulatory component PP4R2L (1):
- Lalb_Chr19g0139881

Protein modification > phosphorylation > protein serine/threonine phosphatase superfamily > PPP Fe-Zn-dependent phosphatase families > PP4-class phosphatase complex > regulatory component PP4R3 (2):
Lalb_Chr13g0298401, Lalb_Chr18g0058841
